Thiamine diphosphate biosynthesis in Secundilactobacillus silagei JCM 19001

Class: Cofactor biosynthesis. Proteins placed by automatic annotation (unreviewed entries).

Sub-pathway: 4-methyl-5-(2-phosphoethyl)-thiazole from 5-(2-hydroxyethyl)-4-methylthiazole
Step 1 of 1: hydroxyethylthiazole kinase (EC 2.7.1.50). Genes: thiM (IWT126_00381, A0A1Z5IF33)
  5-(2-hydroxyethyl)-4-methylthiazole + ATP = 4-methyl-5-(2-phosphooxyethyl)-thiazole + ADP + H(+) [RHEA:24212]

Sub-pathway: thiamine phosphate from 4-amino-2-methyl-5-diphosphomethylpyrimidine and 4-methyl-5-(2-phosphoethyl)-thiazole
Step 1 of 1: thiamine phosphate synthase (EC 2.5.1.3). Genes: thiE_2 (IWT126_01819, A0A1Z5IJA8)
  2-[(2R,5Z)-2-carboxy-4-methylthiazol-5(2H)-ylidene]ethyl phosphate + 4-amino-2-methyl-5-(diphosphooxymethyl)pyrimidine + 2 H(+) = thiamine phosphate + CO2 + diphosphate [RHEA:47844]
  2-(2-carboxy-4-methylthiazol-5-yl)ethyl phosphate + 4-amino-2-methyl-5-(diphosphooxymethyl)pyrimidine + 2 H(+) = thiamine phosphate + CO2 + diphosphate [RHEA:47848]
  4-methyl-5-(2-phosphooxyethyl)-thiazole + 4-amino-2-methyl-5-(diphosphooxymethyl)pyrimidine + H(+) = thiamine phosphate + diphosphate [RHEA:22328]
Step 1 of 1: thiamine phosphate synthase (EC 2.5.1.3). Genes: thiE_1 (IWT126_00383, A0A1Z5IFE1)
  2-(2-carboxy-4-methylthiazol-5-yl)ethyl phosphate + 4-amino-2-methyl-5-(diphosphooxymethyl)pyrimidine + 2 H(+) = thiamine phosphate + CO2 + diphosphate [RHEA:47848]
  2-[(2R,5Z)-2-carboxy-4-methylthiazol-5(2H)-ylidene]ethyl phosphate + 4-amino-2-methyl-5-(diphosphooxymethyl)pyrimidine + 2 H(+) = thiamine phosphate + CO2 + diphosphate [RHEA:47844]
  4-methyl-5-(2-phosphooxyethyl)-thiazole + 4-amino-2-methyl-5-(diphosphooxymethyl)pyrimidine + H(+) = thiamine phosphate + diphosphate [RHEA:22328]

Not placed at a step:
Member: tRNA uracil 4-sulfurtransferase (EC 2.8.1.4). Genes: thiI (IWT126_01095, A0A1Z5IH26)
  [ThiI sulfur-carrier protein]-S-sulfanyl-L-cysteine + a uridine in tRNA + 2 reduced [2Fe-2S]-[ferredoxin] + ATP + H(+) = [ThiI sulfur-carrier protein]-L-cysteine + a 4-thiouridine in tRNA + 2 oxidized [2Fe-2S]-[ferredoxin] + AMP + diphosphate [RHEA:24176]
  [ThiS sulfur-carrier protein]-C-terminal Gly-Gly-AMP + S-sulfanyl-L-cysteinyl-[cysteine desulfurase] + AH2 = [ThiS sulfur-carrier protein]-C-terminal-Gly-aminoethanethioate + L-cysteinyl-[cysteine desulfurase] + A + AMP + 2 H(+) [RHEA:43340]
Member: thiazole synthase (EC 2.8.1.10). Genes: thiG (IWT126_01816, A0A1Z5IJ28)
  [ThiS sulfur-carrier protein]-C-terminal-Gly-aminoethanethioate + 2-iminoacetate + 1-deoxy-D-xylulose 5-phosphate = [ThiS sulfur-carrier protein]-C-terminal Gly-Gly + 2-[(2R,5Z)-2-carboxy-4-methylthiazol-5(2H)-ylidene]ethyl phosphate + 2 H2O + H(+) [RHEA:26297]
Member: aminopyrimidine aminohydrolase (EC 3.5.99.2). Genes: tenA_1 (IWT126_00370, A0A1Z5IFA4), tenA_2 (IWT126_00717, A0A1Z5IGN7)
  4-amino-5-aminomethyl-2-methylpyrimidine + H2O = 4-amino-5-hydroxymethyl-2-methylpyrimidine + NH4(+) [RHEA:31799]
  thiamine + H2O = 5-(2-hydroxyethyl)-4-methylthiazole + 4-amino-5-hydroxymethyl-2-methylpyrimidine + H(+) [RHEA:17509]
